A KEGG organism pathway
Organism: Vitis riparia (riverbank grape) (Eukaryotes > Plants > Eudicots > Grape family)
The steps and any description are KEGG's general ones. This genome's genes are matched to them by orthology.

Genes:
- 117906510: tubulin alpha-4 chain [K07374]
- 117911217: tubulin alpha chain [K07374]
- 117916116: tubulin alpha-5 chain [K07374]
- 117918474: tubulin alpha chain-like [K07374]
- 117919720: tubulin alpha-5 chain-like [K07374]
- 117931107: tubulin alpha chain-like [K07374]
- 117904059: tubulin beta chain-like [K07375]
- 117904231: tubulin beta chain-like [K07375]
- 117907194: tubulin beta-1 chain [K07375]
- 117910651: tubulin beta chain-like [K07375]
- 117916754: tubulin beta-2 chain [K07375]
- 117920262: tubulin beta-5 chain [K07375]
- 117921215: tubulin beta-2 chain-like [K07375]
- 117923795: tubulin beta chain [K07375]
- 117926753: tubulin beta-4 chain [K07375]
- 117931604: tubulin beta-2 chain [K07375]
- 117933718: tubulin beta-1 chain [K07375]
- 117909357: dynein light chain 2, cytoplasmic [K10418]
- 117909546: dynein light chain 1, cytoplasmic-like [K10418]
- 117915387: dynein light chain 1, cytoplasmic [K10418]
- 117919947: dynein light chain LC6, flagellar outer arm-like [K10418]
- 117922493: dynein light chain LC6, flagellar outer arm [K10418]
- 117924795: uncharacterized protein LOC117924795 [K10418]
- 117924942: dynein light chain 1, cytoplasmic-like [K10418]
- 117931603: dynein light chain 1, cytoplasmic [K10418]
- 117933848: dynein light chain-like [K10418]
- 117904021: rac-like GTP-binding protein 3 isoform X1 [K04392]
- 117904918: rac-like GTP-binding protein RAC13 [K04392]
- 117907073: rac-like GTP-binding protein 5 [K04392]
- 117911213: rac-like GTP-binding protein 5 [K04392]
- 117912267: rac-like GTP-binding protein ARAC1 [K04392]
- 117924608: rac-like GTP-binding protein ARAC7 isoform X1 [K04392]
- 117926241: rac-like GTP-binding protein RAC2 [K04392]
- 117926247: rac-like GTP-binding protein RAC2 [K04392]
- 117931684: rac-like GTP-binding protein 5 isoform X1 [K04392]
- 117926425: shaggy-related protein kinase kappa isoform X1 [K03083; EC 2.7.11.26]
- 117930792: actin-related protein 2 [K17260]
- 117913807: actin-related protein 3 [K18584]
- 117927084: actin-related protein 2/3 complex subunit 1A-like [K05757]
- 117913817: actin-related protein 2/3 complex subunit 2B isoform X1 [K05758]
- 117919875: actin-related protein 2/3 complex subunit 2A [K05758]
- 117925633: actin-related protein 2/3 complex subunit 3 [K05756]
- 117914686: actin-related protein 2/3 complex subunit 4 [K05755]
- 117931652: actin-related protein 2/3 complex subunit 5A [K05754]
- 117916793: mitogen-activated protein kinase homolog NTF6 [K04371; EC 2.7.11.24]
- 117910366: 3-phosphoinositide-dependent protein kinase 2-like isoform X1 [K06276; EC 2.7.11.1]
- 117928572: 3-phosphoinositide-dependent protein kinase 2-like isoform X1 [K06276; EC 2.7.11.1]
- 117925516: afadin- and alpha-actinin-binding protein isoform X1 [K06085]
- 117924885: mitogen-activated protein kinase kinase 6 [K04368; EC 2.7.12.2]

Name of this pathway: IgSF CAM signaling - Vitis riparia (riverbank grape)
KEGG pathway vri04517
